Nucleotide Salvage Pathway in Aequorivita viscosa CGMCC 1 11023
Subsystem of EMBL GEMs Aequorivita viscosa CGMCC 1 11023, a genome-scale metabolic model of Aequorivita viscosa CGMCC 1 11023. It holds 92 reactions and 40 genes.
The model file names no subsystems; reactions are grouped by the subsystem or pathway that their identifiers have in BiGG, VMH, KEGG or MetaCyc, so a group may be only a fragment of its pathway.

1. Adenylate kinase, EC 2.7.4.3
   AMP + ATP <=> 2 ADP  (cytosol)
   Genes: WP_073215973.1

2. Adentylate kinase (GTP), EC 2.7.4.4
   AMP + GTP <=> ADP + GDP  (cytosol)
   Genes: WP_073215699.1 or WP_073215973.1

3. Ap4A synthetase, EC 2.7.7
   2 ATP + H+ => P1,P4-Bis(5'-adenosyl) tetraphosphate + Diphosphate  (cytosol)
   Genes: WP_073216028.1

4. Ap4A hydrolase, EC 3.6.1.41
   P1,P4-Bis(5'-adenosyl) tetraphosphate + H2O => 2 ADP + 2 H+  (cytosol)

5. ATP amine hydrolysis (spontaneous), EC 3.5.4.18
   ATP + H+ + H2O => ITP + Ammonium  (cytosol)
   Genes: none (spontaneous)

6. Adentylate kinase (ITP)
   AMP + ITP <=> ADP + IDP  (cytosol)
   Genes: WP_073215973.1

7. Nucleoside-triphosphatase (ITP), EC 3.6.1.5
   H2O + ITP => H+ + IDP + Phosphate  (cytosol)
   Genes: WP_073215208.1

8. Nucleoside triphosphate pyrophosphorylase (itp), EC 3.6.1.8
   H2O + ITP => H+ + IMP + Diphosphate  (cytosol)
   Genes: WP_073221384.1 or WP_073221476.1

9. 5'-nucleotidase (IMP), EC 3.1.3.5
   H2O + IMP => Inosine + Phosphate  (cytosol)
   Genes: WP_073221800.1

10. Purine-nucleoside phosphorylase (Inosine), EC 2.4.2.15
   Inosine + Phosphate <=> Hypoxanthine + Alpha-D-Ribose 1-phosphate  (cytosol)
   Genes: WP_073220805.1 or WP_073221944.1

11. Purine-nucleoside phosphorylase (Deoxyinosine), EC 2.4.2.4
   Deoxyinosine + Phosphate <=> 2-Deoxy-D-ribose 1-phosphate + Hypoxanthine  (cytosol)
   Genes: WP_073220805.1 or WP_073221944.1

12. Deoxyuridine phosphorylase, EC 2.4.2.4
   Deoxyuridine + Phosphate <=> 2-Deoxy-D-ribose 1-phosphate + Uracil  (cytosol)
   Genes: WP_073220805.1

13. Purine-nucleoside phosphorylase (Deoxyadenosine), EC 2.4.2.1
   Deoxyadenosine + Phosphate <=> 2-Deoxy-D-ribose 1-phosphate + Adenine  (cytosol)
   Genes: WP_073220805.1 or WP_073221944.1

14. Purine-nucleoside phosphorylase (Deoxyguanosine), EC 2.4.2.4
   Deoxyguanosine + Phosphate <=> 2-Deoxy-D-ribose 1-phosphate + Guanine  (cytosol)
   Genes: WP_073220805.1 or WP_073221944.1

15. Guanine deaminase, EC 3.5.4.3
   Guanine + H+ + H2O => Ammonium + Xanthine  (cytosol)
   Genes: WP_073221820.1

16. Purine-nucleoside phosphorylase (Xanthosine), EC 2.4.2.1
   Phosphate + Xanthosine <=> Alpha-D-Ribose 1-phosphate + Xanthine  (cytosol)
   Genes: WP_073220805.1 or WP_073221944.1

17. Purine-nucleoside phosphorylase (Adenosine), EC 2.4.2.1
   Adenosine + Phosphate <=> Adenine + Alpha-D-Ribose 1-phosphate  (cytosol)
   Genes: WP_073220805.1 or WP_073221944.1

18. Adenine phosphoribosyltransferase, EC 2.4.2.8
   Adenine + 5-Phospho-alpha-D-ribose 1-diphosphate => AMP + Diphosphate  (cytosol)
   Genes: WP_073222260.1

19. Purine-nucleoside phosphorylase (Guanosine), EC 2.4.2.15
   Guanosine + Phosphate <=> Guanine + Alpha-D-Ribose 1-phosphate  (cytosol)
   Genes: WP_073220805.1 or WP_073221944.1

20. Guanine phosphoribosyltransferase, EC 2.4.2.8
   Guanine + 5-Phospho-alpha-D-ribose 1-diphosphate => GMP + Diphosphate  (cytosol)
   Genes: WP_073222260.1

21. Guanylate kinase (GMP:ATP), EC 2.7.4.8
   ATP + GMP <=> ADP + GDP  (cytosol)
   Genes: WP_073215699.1

22. 5'-nucleotidase (GMP), EC 3.1.3.5
   GMP + H2O => Guanosine + Phosphate  (cytosol)
   Genes: WP_073221800.1

23. Pyrimidine-nucleoside phosphorylase (uracil), EC 2.4.2.3
   Phosphate + Uridine <=> Alpha-D-Ribose 1-phosphate + Uracil  (cytosol)
   Genes: WP_083540694.1

24. Dihydrouracil dehydrogenase (NAD), EC 1.3.1.1
   5,6-dihydrouracil + NAD+ <=> H+ + NADH + Uracil  (cytosol)

25. Uracil phosphoribosyltransferase, EC 2.4.2.9
   5-Phospho-alpha-D-ribose 1-diphosphate + Uracil => Diphosphate + UMP  (cytosol)
   Genes: WP_073216534.1 or WP_073218205.1 or WP_073218928.1

26. 5'-nucleotidase (UMP), EC 3.1.3.5
   H2O + UMP => Phosphate + Uridine  (cytosol)
   Genes: WP_073215316.1 or WP_073221800.1

27. Uridine kinase  ATPUridine, EC 2.7.1.48
   ATP + Uridine => ADP + H+ + UMP  (cytosol)
   Genes: WP_073218080.1

28. UMP kinase, EC 2.7.4.4
   ATP + UMP <=> ADP + UDP  (cytosol)
   Genes: WP_073216180.1 or WP_073217963.1

29. Uridine kinase (GTP:Uridine), EC 2.7.1.48
   GTP + Uridine => GDP + H+ + UMP  (cytosol)
   Genes: WP_073218080.1

30. Xanthine phosphoribosyltransferase, EC 2.4.2.8
   5-Phospho-alpha-D-ribose 1-diphosphate + Xanthine => Diphosphate + Xanthosine 5'-phosphate  (cytosol)

31. 5'-nucleotidase (XMP), EC 3.1.3.5
   H2O + Xanthosine 5'-phosphate => Phosphate + Xanthosine  (cytosol)
   Genes: WP_073221800.1

32. Cytosine deaminase, EC 3.5.4.1
   Cytosine + H+ + H2O => Ammonium + Uracil  (cytosol)
   Genes: WP_073218468.1 or WP_073222079.1

33. Cytidylate kinase (CMP), EC 2.7.4.25
   ATP + CMP <=> ADP + CDP  (cytosol)
   Genes: WP_073216180.1

34. Nucleoside-diphosphate kinase (ATP:CDP), EC 2.7.4.6
   ATP + CDP <=> ADP + CTP  (cytosol)
   Genes: WP_073214393.1

35. Nucleoside-triphosphatase (CTP), EC 3.6.1.5
   CTP + H2O => CDP + H+ + Phosphate  (cytosol)
   Genes: WP_073215208.1

36. Pyruvate kinase(4), EC 2.7.1.40
   CDP + H+ + Phosphoenolpyruvate => CTP + Pyruvate  (cytosol)
   Genes: WP_073222167.1

37. Nucleoside triphosphate pyrophosphorylase (ctp), EC 3.6.1.8
   CTP + H2O => CMP + H+ + Diphosphate  (cytosol)
   Genes: WP_073221384.1

38. Ribonucleoside triphosphate reductase  CTP, EC 1.17.4.2
   CTP + Reduced thioredoxin => DCTP + H2O + Oxidized thioredoxin  (cytosol)
   Genes: WP_073218968.1

39. Nucleoside-diphosphate kinase (ATP:dCDP), EC 2.7.4.6
   ATP + DCDP <=> ADP + DCTP  (cytosol)
   Genes: WP_073214393.1

40. Nucleoside triphosphate pyrophosphorylase (dctp), EC 3.6.1.65
   DCTP + H2O => DCMP + H+ + Diphosphate  (cytosol)
   Genes: WP_073221384.1

41. Cytidylate kinase (dCMP), EC 2.7.4.25
   ATP + DCMP <=> ADP + DCDP  (cytosol)
   Genes: WP_073216180.1

42. 5'-nucleotidase (dCMP), EC 3.1.3.89
   DCMP + H2O => Deoxycytidine + Phosphate  (cytosol)
   Genes: WP_073221800.1

43. Deoxycytidine deaminase, EC 3.5.4.5
   Deoxycytidine + H+ + H2O => Deoxyuridine + Ammonium  (cytosol)
   Genes: WP_073215872.1

44. Deoxyuridine kinase (ATP:Deoxyuridine), EC 2.7.1.21
   ATP + Deoxyuridine => ADP + DUMP + H+  (cytosol)
   Genes: WP_073215664.1

45. 5'-nucleotidase (dUMP), EC 3.1.3.89
   DUMP + H2O => Deoxyuridine + Phosphate  (cytosol)
   Genes: WP_073215316.1 or WP_073221800.1

46. Thymidylate synthase, EC 2.1.1.45
   DUMP + 5,10-Methylenetetrahydrofolate => 7,8-Dihydrofolate + DTMP  (cytosol)
   Genes: WP_073213589.1

47. DTMP kinase, EC 2.7.4.9
   ATP + DTMP <=> ADP + DTDP  (cytosol)

48. Nucleoside-diphosphate kinase (ATP:dTDP), EC 2.7.4.6
   ATP + DTDP <=> ADP + DTTP  (cytosol)
   Genes: WP_073214393.1

49. Nucleoside triphosphate pyrophosphorylase (dttp), EC 3.6.1.19
   DTTP + H2O => DTMP + H+ + Diphosphate  (cytosol)
   Genes: WP_073221384.1

50. 5'-nucleotidase (dTMP), EC 3.1.3.89
   DTMP + H2O => Phosphate + Thymidine  (cytosol)
   Genes: WP_073215316.1 or WP_073221800.1

51. Thymidine kinase (ATP:thymidine), EC 2.7.1.21
   ATP + Thymidine => ADP + DTMP + H+  (cytosol)
   Genes: WP_073215664.1

52. Uridylate kinase (dUMP), EC 2.7.4.9
   ATP + DUMP <=> ADP + DUDP  (cytosol)
   Genes: WP_073216180.1

53. Nucleoside-diphosphate kinase (ATP:dUDP), EC 2.7.4.6
   ATP + DUDP <=> ADP + DUTP  (cytosol)
   Genes: WP_073214393.1

54. DUTP diphosphatase, EC 3.6.1.23
   DUTP + H2O => DUMP + H+ + Diphosphate  (cytosol)
   Genes: WP_073217751.1

55. Ribonucleoside-diphosphate reductase (CDP), EC 1.17.4.1
   CDP + Reduced thioredoxin => DCDP + H2O + Oxidized thioredoxin  (cytosol)
   Genes: WP_073213742.1 or WP_073215526.1 or WP_073221949.1

56. Diguanylate cyclase
   2 GTP => 2 Diphosphate + Cyclic diguanosine monophosphate  (cytosol)
   Genes: WP_073215175.1 or WP_073217207.1 or WP_073221961.1

57. GTP amine hydrolysis (spontaneous)
   GTP + H+ + H2O => Ammonium + XTP  (cytosol)
   Genes: none (spontaneous)

58. Nucleoside triphosphate pyrophosphorylase (xtp), EC 3.6.1.66
   H2O + XTP => H+ + Diphosphate + Xanthosine 5'-phosphate  (cytosol)
   Genes: WP_073221476.1

59. Linear diguanylate phosphodiesterase
   H2O + 5-Phosphoguanylyl(3->5)guanosine => 2 GMP + H+  (cytosol)

60. Nucleoside-diphosphate kinase (ATP:GDP), EC 2.7.4.6
   ATP + GDP <=> ADP + GTP  (cytosol)
   Genes: WP_073214393.1

61. Nucleoside-diphosphate kinase (ATP:UDP), EC 2.7.4.6
   ATP + UDP <=> ADP + UTP  (cytosol)
   Genes: WP_073214393.1

62. Nucleoside triphosphate pyrophosphorylase (utp), EC 3.6.1.8
   H2O + UTP => H+ + Diphosphate + UMP  (cytosol)
   Genes: WP_073221384.1

63. Ribonucleoside triphosphate reductase  UTP, EC 1.17.4.2
   Reduced thioredoxin + UTP => DUTP + H2O + Oxidized thioredoxin  (cytosol)
   Genes: WP_073218968.1

64. Nicotinate-nucleotide adenylyltransferase, EC 2.7.7.18
   ATP + H+ + Nicotinate D-ribonucleotide <=> Deamino-NAD+ + Diphosphate  (cytosol)
   Genes: WP_073215696.1

65. 5'-nucleotidase (CMP), EC 3.1.3.91
   CMP + H2O => Cytidine + Phosphate  (cytosol)
   Genes: WP_073221800.1

66. Cytidine deaminase, EC 3.5.4.5
   Cytidine + H+ + H2O => Ammonium + Uridine  (cytosol)
   Genes: WP_073215872.1

67. ATP:cytidine 5'-phosphotransferase, EC 2.7.1.48
   ATP + Cytidine => ADP + CMP + H+  (cytosol)
   Genes: WP_073218080.1

68. Cytidine kinase (GTP), EC 2.7.1.48
   Cytidine + GTP => CMP + GDP + H+  (cytosol)
   Genes: WP_073218080.1

69. 5'-nucleotidase (AMP), EC 3.1.3.5
   AMP + H2O => Adenosine + Phosphate  (cytosol)
   Genes: WP_073221800.1

70. Adenosine kinase, EC 2.7.1.74
   Adenosine + ATP => ADP + AMP + H+  (cytosol)
   Genes: WP_073215973.1 or WP_073220537.1 or WP_073222149.1

71. Nucleoside-triphosphatase (GTP), EC 3.6.5.6
   GTP + H2O => GDP + H+ + Phosphate  (cytosol)
   Genes: WP_073215208.1

72. Nucleoside triphosphate pyrophosphorylase (gtp), EC 3.6.1.8
   GTP + H2O => GMP + H+ + Diphosphate  (cytosol)
   Genes: WP_073218114.1 or WP_073221384.1

73. Nucleoside triphosphate pyrophosphorylase (atp), EC 3.6.1.8
   ATP + H2O => AMP + H+ + Diphosphate  (cytosol)
   Genes: WP_073221384.1

74. Pyruvate kinase(2), EC 2.7.1.40
   H+ + Phosphoenolpyruvate + UDP => Pyruvate + UTP  (cytosol)
   Genes: WP_073222167.1

75. Pyruvate kinase(3), EC 2.7.1.40
   GDP + H+ + Phosphoenolpyruvate => GTP + Pyruvate  (cytosol)
   Genes: WP_073222167.1

76. Ribonucleoside-diphosphate reductase (ADP), EC 1.17.4.1
   ADP + Reduced thioredoxin => DADP + H2O + Oxidized thioredoxin  (cytosol)
   Genes: WP_073213742.1 or WP_073215526.1 or WP_073221949.1

77. Deoxyadenylate kinase, EC 2.7.4.3
   ATP + DAMP <=> ADP + DADP  (cytosol)
   Genes: WP_073215973.1 or WP_073220286.1

78. Nucleoside-diphosphate kinase (ATP:dADP), EC 2.7.4.6
   ATP + DADP <=> ADP + DATP  (cytosol)
   Genes: WP_073214393.1

79. DATP amine hydrolysis (spontaneous)
   DATP + H+ + H2O => DITP + Ammonium  (cytosol)
   Genes: none (spontaneous)

80. Nucleoside triphosphate pyrophosphorylase (ditp), EC 3.6.1.66
   DITP + H2O => DIMP + H+ + Diphosphate  (cytosol)
   Genes: WP_073221384.1 or WP_073221476.1

81. 5'-nucleotidase (dIMP)
   DIMP + H2O => Deoxyinosine + Phosphate  (cytosol)
   Genes: WP_073221800.1

82. Nucleoside triphosphate pyrophosphorylase (datp), EC 3.6.1.19
   DATP + H2O => DAMP + H+ + Diphosphate  (cytosol)
   Genes: WP_073221384.1

83. 5'-nucleotidase (dAMP), EC 3.1.3.89
   DAMP + H2O => Deoxyadenosine + Phosphate  (cytosol)
   Genes: WP_073221800.1

84. Ribonucleoside-diphosphate reductase (GDP), EC 1.17.4.1
   GDP + Reduced thioredoxin => DGDP + H2O + Oxidized thioredoxin  (cytosol)
   Genes: WP_073213742.1 or WP_073215526.1 or WP_073221949.1

85. Deoxyguanylate kinase (dGMP:ATP), EC 2.7.4.8
   ATP + DGMP <=> ADP + DGDP  (cytosol)
   Genes: WP_073215699.1

86. Nucleoside-diphosphate kinase (ATP:dGDP), EC 2.7.4.6
   ATP + DGDP <=> ADP + DGTP  (cytosol)
   Genes: WP_073214393.1

87. Nucleoside triphosphate pyrophosphorylase (dgtp), EC 3.6.1.19
   DGTP + H2O => DGMP + H+ + Diphosphate  (cytosol)
   Genes: WP_073218114.1 or WP_073221384.1

88. 5'-nucleotidase (dGMP), EC 3.1.3.89
   DGMP + H2O => Deoxyguanosine + Phosphate  (cytosol)
   Genes: WP_073221800.1

89. Nucleoside triphosphate tripolyhydrolase, EC 3.1.5.1
   DGTP + H2O => Deoxyguanosine + Inorganic triphosphate  (cytosol)
   Genes: WP_073218474.1

90. Ribonucleoside-diphosphate reductase (UDP), EC 1.17.4.1
   Reduced thioredoxin + UDP => DUDP + H2O + Oxidized thioredoxin  (cytosol)
   Genes: WP_073213742.1 or WP_073215526.1 or WP_073221949.1

91. Ribonucleoside triphosphate reductase  ATP, EC 1.17.4.2
   ATP + Reduced thioredoxin => DATP + H2O + Oxidized thioredoxin  (cytosol)
   Genes: WP_073218968.1

92. Ribonucleoside triphosphate reductase  GTP, EC 1.17.4.2
   GTP + Reduced thioredoxin => DGTP + H2O + Oxidized thioredoxin  (cytosol)
   Genes: WP_073218968.1